A KEGG organism pathway
Organism: Seriola dumerili (greater amberjack) (Eukaryotes > Animals > Fishes > other Teleostei)
The steps and any description are KEGG's general ones. This genome's genes are matched to them by orthology.

## Reaction sequence 1 (genes listed for only part of it)
1) [Protein]-L-serine + UDP-N-acetyl-D-galactosamine => Tn antigen. UDP-N-acetyl-D-galactosamine + [Protein]-L-serine <=> UDP + Tn antigen (R05907, EC 2.4.1.41). Catalysed by polypeptide N-acetylgalactosaminyltransferase: galnt17 (111216906), 111217271, galnt3 (111218312), galnt13 (111218549), galnt5 (111218843), galnt2 (111218963), galnt6 (111219065), 111219215, 111221329, 111222513, galnt4 (111223003), galnt12 (111223208), galnt15 (111223300), 111224898, 111225169, 111225246, galnt16 (111226026), galnt9 (111228235), galnt7 (111230478), galnt14 (111231678), galnt18b (111236570), galnt1 (111236776), galnt11 (111236870).
2) Tn antigen => Thomsen-Friedenreich antigen. UDP-D-galactose + Tn antigen <=> UDP + Thomsen-Friedenreich antigen (R05908, EC 2.4.1.122). Catalysed by glycoprotein-N-acetylgalactosamine 3-beta-galactosyltransferase: c1galt1la (111219067), c1galt1a (111220839), c1galt1lb (111221437); C1GALT1-specific chaperone 1: c1galt1c1 (111232603).
3) Thomsen-Friedenreich antigen => (Gal)1 (GalNAc)1 (GlcNAc)1 (Ser/Thr)1. UDP-N-acetyl-D-glucosamine + Thomsen-Friedenreich antigen <=> UDP + G00025 (R05912, EC 2.4.1.102). Catalysed by beta-1,3-galactosyl-O-glycosyl-glycoprotein beta-1,6-N-acetylglucosaminyltransferase: 111230816, 111230818; N-acetylglucosaminyltransferase 3, mucin type: gcnt3 (111228715); beta-1,6-N-acetylglucosaminyltransferase 4: 111217846, gcnt4 (111229285).
4) From the product of step 1: Tn antigen => (GalNAc)1 (GlcNAc)1 (Ser/Thr)1. Reaction R05909. No gene is listed for this step.
5) (GalNAc)1 (GlcNAc)1 (Ser/Thr)1 => (GalNAc)1 (GlcNAc)2 (Ser/Thr)1. UDP-N-acetyl-D-glucosamine + G00028 <=> UDP + G00029 (R05915, EC 2.4.1.148). Catalysed by N-acetylglucosaminyltransferase 3, mucin type: gcnt3.
6) From the product of step 1: Tn antigen => (GalNAc)1 (GlcNAc)1 (Ser/Thr)1. UDP-N-acetyl-D-glucosamine + Tn antigen <=> UDP + G00031 (R05910, EC 2.4.1.102). Catalysed by beta-1,3-galactosyl-O-glycosyl-glycoprotein beta-1,6-N-acetylglucosaminyltransferase: 111230816, 111230818.

## Further reactions
Tn antigen => Sialyl-Tn antigen. CMP-N-acetylneuraminate + Tn antigen <=> CMP + Sialyl-Tn antigen (R05911, EC 2.4.3.3). Catalysed by alpha-N-acetylgalactosaminide alpha-2,6-sialyltransferase (sialyltransferase 7A): st6galnac1 (111219599).
Thomsen-Friedenreich antigen => Sialyl T antigen. CMP-N-acetylneuraminate + Thomsen-Friedenreich antigen <=> CMP + Sialyl T antigen (R05913, EC 2.4.3.4). Catalysed by beta-galactoside alpha-2,3-sialyltransferase (sialyltransferase 4A): 111233169; beta-galactoside alpha-2,3-sialyltransferase (sialyltransferase 4B): st3gal2 (111225160).
Sialyl T antigen => (Gal)1 (GalNAc)1 (Neu5Ac)2 (Ser/Thr)1. CMP-N-acetylneuraminate + Sialyl T antigen <=> CMP + G00027 (R05914, EC 2.4.3.3, 2.4.3.7). Catalysed by N-acetylgalactosaminide alpha-2,6-sialyltransferase (sialyltransferase 7C): st6galnac3 (111231135); N-acetylgalactosaminide alpha-2,6-sialyltransferase (sialyltransferase 7D): st6galnac4 (111237383); alpha-N-acetylgalactosaminide alpha-2,6-sialyltransferase (sialyltransferase 7A): st6galnac1; alpha-N-acetylgalactosaminide alpha-2,6-sialyltransferase (sialyltransferase 7B): st6galnac (111219706).
Thomsen-Friedenreich antigen => (Gal)1 (GalNAc)1 (Neu5Ac)1 (Ser/Thr)1. CMP-N-acetylneuraminate + Thomsen-Friedenreich antigen <=> CMP + G10794 (R12704, EC 2.4.3.3). Catalysed by alpha-N-acetylgalactosaminide alpha-2,6-sialyltransferase (sialyltransferase 7A): st6galnac1; alpha-N-acetylgalactosaminide alpha-2,6-sialyltransferase (sialyltransferase 7B): st6galnac.
Thomsen-Friedenreich antigen => (Gal)1 (GalNAc)1 (GlcNAc)1 (Ser/Thr)1. UDP-N-acetyl-D-glucosamine + Thomsen-Friedenreich antigen <=> UDP + G13153 (R12705). Catalysed by beta-1,3-N-acetylglucosaminyltransferase 3: b3gnt3 (111218271), 111235274.
(GalNAc)1 (GlcNAc)1 (Ser/Thr)1 => (Gal)1 (GalNAc)1 (GlcNAc)1 (Ser/Thr)1. UDP-D-galactose + G00031 <=> UDP + G00032 (R07628, EC 2.4.1.-). Catalysed by beta-1,4-galactosyltransferase 5: b4galt5 (111217357).

The pathway described above: Mucin type O-glycan biosynthesis - Seriola dumerili (greater amberjack)
KEGG pathway sdu00512
Class: Metabolism > Glycan biosynthesis and metabolism
